(R)-noradrenaline biosynthesis in Grantiella picta

Class: Catecholamine biosynthesis. Proteins placed by automatic annotation (unreviewed entries).

Sub-pathway: (R)-noradrenaline from dopamine
Step 1 of 1: dopamine beta-monooxygenase (EC 1.14.17.1). Genes: Dbh (GRAPIC_R03876, A0A7K6EJN3)
  dopamine + 2 L-ascorbate + O2 = (R)-noradrenaline + 2 monodehydro-L-ascorbate radical + H2O [RHEA:19117]
